Organism: Lolium perenne
Source: MapMan bin assignment (PLAZA 5.0)

Regulatory protein (2):
V3.Lp_chr6_0G18012, V3.Lp_chr7_0.1G6448

Lignin polymerization scaffold protein (2):
V3.Lp_chr7_0.1G2364 V3.Lp_chr7_0.1G8114

MapMan bin: Cell wall organisation > Casparian strip formation
Identifier: 21.10
Parent bin: Cell wall organisation
Child terms with annotated genes: Cell wall organisation > Casparian strip formation > regulatory protein (MYB36) (2); Cell wall organisation > Casparian strip formation > lignin polymerization scaffold protein (CASP) (2)
